L-threonine degradation via oxydo-reductase pathway in Sinorhizobium mexicanum

Class: Amino-acid degradation. Proteins placed by automatic annotation (unreviewed entries).

Sub-pathway: glycine from L-threonine
Step 1 of 2: L-threonine 3-dehydrogenase (EC 1.1.1.103). Genes: tdh (FKV68_14960, A0A859QFT4)
  L-threonine + NAD(+) = (2S)-2-amino-3-oxobutanoate + NADH + H(+) [RHEA:13161]
Step 2 of 2: glycine C-acetyltransferase (EC 2.3.1.29). Genes: kbl (FKV68_14965, A0A859QIE8)
  glycine + acetyl-CoA = (2S)-2-amino-3-oxobutanoate + CoA [RHEA:20736]
